Protein biosynthesis > ribosome biogenesis > small ribosomal subunit (SSU) > SSU processome > pre-40S ribosomal subunit nuclear assembly > assembly factor (UTP14)
Panicum hallii, MapMan bin assignment (PLAZA 5.0)

Identifier: 17.1.3.2.1.11
Parent bin: Protein biosynthesis > ribosome biogenesis > small ribosomal subunit (SSU) > SSU processome > pre-40S ribosomal subunit nuclear assembly

Genes assigned to this bin (1):
- Pahal.9G471400
